Pathway: Peptidoglycan biosynthesis - Neisseria meningitidis M01-240355 (serogroup B)
KEGG pathway nms00550
Organism: Neisseria meningitidis M01-240355 (serogroup B) (Prokaryotes > Bacteria > Betaproteobacteria > Neisseria)
The steps and any description are KEGG's general ones. This genome's genes are matched to them by orthology.
Class: Metabolism > Glycan biosynthesis and metabolism

Reactions
UDP-N-acetyl-alpha-D-glucosamine => UDP-N-acetyl-3-(1-carboxyvinyl)-D-glucosamine. Phosphoenolpyruvate + UDP-N-acetyl-alpha-D-glucosamine <=> UDP-N-acetyl-3-(1-carboxyvinyl)-D-glucosamine + Orthophosphate (R00660, EC 2.5.1.7). Catalysed by UDP-N-acetylglucosamine 1-carboxyvinyltransferase: murA (NMBM01240355_0011).
UDP-N-acetyl-3-(1-carboxyvinyl)-D-glucosamine => UDP-N-acetylmuramate. UDP-N-acetylmuramate + NAD+ <=> UDP-N-acetyl-3-(1-carboxyvinyl)-D-glucosamine + NADH + H+ (R03191, EC 1.3.1.98). Catalysed by UDP-N-acetylmuramate dehydrogenase: murB (NMBM01240355_0810).
UDP-N-acetylmuramate => UDP-N-acetylmuramoyl-L-alanine. ATP + UDP-N-acetylmuramate + L-Alanine <=> ADP + Orthophosphate + UDP-N-acetylmuramoyl-L-alanine (R03193, EC 6.3.2.8). Catalysed by UDP-N-acetylmuramate--alanine ligase: murC (NMBM01240355_0432).
UDP-N-acetylmuramoyl-L-alanine => UDP-N-acetylmuramoyl-L-alanyl-D-glutamate. ATP + UDP-N-acetylmuramoyl-L-alanine + D-Glutamate <=> ADP + Orthophosphate + UDP-N-acetylmuramoyl-L-alanyl-D-glutamate (R02783, EC 6.3.2.9). Catalysed by UDP-N-acetylmuramoylalanine--D-glutamate ligase: murD (NMBM01240355_0429).
UDP-N-acetylmuramoyl-L-alanyl-gamma-D-glutamyl-L-lysine + D-Alanyl-D-alanine => UDPMurNAc(oyl-L-Ala-D-gamma-Glu-L-Lys-D-Ala-D-Ala). ATP + UDP-N-acetylmuramoyl-L-alanyl-gamma-D-glutamyl-L-lysine + D-Alanyl-D-alanine <=> ADP + Orthophosphate + UDPMurNAc(oyl-L-Ala-D-gamma-Glu-L-Lys-D-Ala-D-Ala) (R04573, EC 6.3.2.10). Catalysed by UDP-N-acetylmuramoyl-tripeptide--D-alanyl-D-alanine ligase: NMBM01240355_0425.
UDPMurNAc(oyl-L-Ala-D-gamma-Glu-L-Lys-D-Ala-D-Ala) + di-trans,poly-cis-Undecaprenyl phosphate => MurAc(oyl-L-Ala-D-gamma-Glu-L-Lys-D-Ala-D-Ala)-diphospho-undecaprenol. UDPMurNAc(oyl-L-Ala-D-gamma-Glu-L-Lys-D-Ala-D-Ala) + di-trans,poly-cis-Undecaprenyl phosphate <=> UMP + MurAc(oyl-L-Ala-D-gamma-Glu-L-Lys-D-Ala-D-Ala)-diphospho-undecaprenol (R05629, EC 2.7.8.13). Catalysed by phospho-N-acetylmuramoyl-pentapeptide-transferase: mraY (NMBM01240355_0427).
MurAc(oyl-L-Ala-D-gamma-Glu-L-Lys-D-Ala-D-Ala)-diphospho-undecaprenol => Undecaprenyl-diphospho-N-acetylmuramoyl-(N-acetylglucosamine)-L-alanyl-gamma-D-glutamyl-L-lysyl-D-alanyl-D-alanine. MurAc(oyl-L-Ala-D-gamma-Glu-L-Lys-D-Ala-D-Ala)-diphospho-undecaprenol + UDP-N-acetyl-alpha-D-glucosamine <=> Undecaprenyl-diphospho-N-acetylmuramoyl-(N-acetylglucosamine)-L-alanyl-gamma-D-glutamyl-L-lysyl-D-alanyl-D-alanine + UDP (R05662, EC 2.4.1.227). Catalysed by UDP-N-acetylglucosamine--N-acetylmuramyl-(pentapeptide) pyrophosphoryl-undecaprenol N-acetylglucosamine transferase: murG (NMBM01240355_0431).
UDP-N-acetylmuramoyl-L-alanyl-D-glutamate => UDP-N-acetylmuramoyl-L-alanyl-gamma-D-glutamyl-meso-2,6-diaminopimelate. ATP + UDP-N-acetylmuramoyl-L-alanyl-D-glutamate + meso-2,6-Diaminoheptanedioate <=> ADP + Orthophosphate + UDP-N-acetylmuramoyl-L-alanyl-gamma-D-glutamyl-meso-2,6-diaminopimelate (R02788, EC 6.3.2.13). Catalysed by UDP-N-acetylmuramoyl-L-alanyl-D-glutamate--2,6-diaminopimelate ligase: NMBM01240355_0423.
UDP-N-acetylmuramoyl-L-alanyl-gamma-D-glutamyl-meso-2,6-diaminopimelate + D-Alanyl-D-alanine => UDP-N-acetylmuramoyl-L-alanyl-D-glutamyl-6-carboxy-L-lysyl-D-alanyl-D-alanine. ATP + UDP-N-acetylmuramoyl-L-alanyl-gamma-D-glutamyl-meso-2,6-diaminopimelate + D-Alanyl-D-alanine <=> ADP + Orthophosphate + UDP-N-acetylmuramoyl-L-alanyl-D-glutamyl-6-carboxy-L-lysyl-D-alanyl-D-alanine (R04617, EC 6.3.2.10). Catalysed by UDP-N-acetylmuramoyl-tripeptide--D-alanyl-D-alanine ligase: NMBM01240355_0425.
UDP-N-acetylmuramoyl-L-alanyl-D-glutamyl-6-carboxy-L-lysyl-D-alanyl-D-alanine + di-trans,poly-cis-Undecaprenyl phosphate => Undecaprenyl-diphospho-N-acetylmuramoyl-L-alanyl-D-glutamyl-meso-2,6-diaminopimeloyl-D-alanyl-D-alanine. UDP-N-acetylmuramoyl-L-alanyl-D-glutamyl-6-carboxy-L-lysyl-D-alanyl-D-alanine + di-trans,poly-cis-Undecaprenyl phosphate <=> UMP + Undecaprenyl-diphospho-N-acetylmuramoyl-L-alanyl-D-glutamyl-meso-2,6-diaminopimeloyl-D-alanyl-D-alanine (R05630, EC 2.7.8.13). Catalysed by phospho-N-acetylmuramoyl-pentapeptide-transferase: mraY.
Undecaprenyl-diphospho-N-acetylmuramoyl-L-alanyl-D-glutamyl-meso-2,6-diaminopimeloyl-D-alanyl-D-alanine => Undecaprenyl-diphospho-N-acetylmuramoyl-(N-acetylglucosamine)-L-alanyl-D-glutamyl-meso-2,6-diaminopimeloyl-D-alanyl-D-alanine. Undecaprenyl-diphospho-N-acetylmuramoyl-L-alanyl-D-glutamyl-meso-2,6-diaminopimeloyl-D-alanyl-D-alanine + UDP-N-acetyl-alpha-D-glucosamine <=> Undecaprenyl-diphospho-N-acetylmuramoyl-(N-acetylglucosamine)-L-alanyl-D-glutamyl-meso-2,6-diaminopimeloyl-D-alanyl-D-alanine + UDP (R05032, EC 2.4.1.227). Catalysed by UDP-N-acetylglucosamine--N-acetylmuramyl-(pentapeptide) pyrophosphoryl-undecaprenol N-acetylglucosamine transferase: murG.
UDP-N-acetyl-3-(1-carboxyvinyl)-D-glucosamine => UDP-N-acetylmuramate. UDP-N-acetylmuramate + NADP+ <=> UDP-N-acetyl-3-(1-carboxyvinyl)-D-glucosamine + NADPH + H+ (R03192, EC 1.3.1.98). Catalysed by UDP-N-acetylmuramate dehydrogenase: murB.
D-Alanine <=> D-Alanyl-D-alanine. ATP + 2 D-Alanine <=> ADP + Orthophosphate + D-Alanyl-D-alanine (R01150, EC 6.3.2.4). Catalysed by D-alanine-D-alanine ligase: NMBM01240355_0433.
trans,trans-Farnesyl diphosphate => di-trans,poly-cis-Undecaprenyl diphosphate. trans,trans-Farnesyl diphosphate + 8 Isopentenyl diphosphate <=> di-trans,poly-cis-Undecaprenyl diphosphate + 8 Diphosphate (R06447, EC 2.5.1.31). Catalysed by undecaprenyl diphosphate synthase: uppS (NMBM01240355_0189).
di-trans,poly-cis-Undecaprenyl diphosphate => di-trans,poly-cis-Undecaprenyl phosphate. di-trans,poly-cis-Undecaprenyl diphosphate + H2O <=> di-trans,poly-cis-Undecaprenyl phosphate + Orthophosphate (R05627, EC 3.6.1.27). Catalysed by undecaprenyl-diphosphatase: uppP (NMBM01240355_0415).

Other genes on the map
mtgA (NMBM01240355_0367): monofunctional biosynthetic peptidoglycan transglycosylase [K03814; EC 2.4.99.28]
NMBM01240355_1732: penicillin-binding protein 1A [K05366; EC 2.4.99.28, 3.4.16.4]
ftsW (NMBM01240355_0430): cell division protein FtsW [K03588; EC 2.4.99.28]
NMBM01240355_0422: penicillin-binding protein 2 [K03587; EC 3.4.16.4]
NMBM01240355_0874: serine-type D-Ala-D-Ala carboxypeptidase [K07258; EC 3.4.16.4]
pbp3 (NMBM01240355_1701): serine-type D-Ala-D-Ala carboxypeptidase [K07259; EC 3.4.16.4, 3.4.21.-]
